# Kaladp0021s0014 targets (part 2 of 2)

Organism: Kalanchoe laxiflora
Source: PlantRegMap
Method: promoter scan with the factor's binding motif, no further support

Genes with the motif in their promoter, continued:
Kaladp0054s0002, Kaladp0054s0005, Kaladp0054s0008, Kaladp0054s0026, Kaladp0054s0031, Kaladp0054s0057, Kaladp0054s0072, Kaladp0055s0042, Kaladp0055s0043, Kaladp0055s0059, Kaladp0055s0060, Kaladp0055s0064, Kaladp0055s0079, Kaladp0055s0080, Kaladp0055s0091, Kaladp0055s0101, Kaladp0055s0103, Kaladp0055s0110, Kaladp0055s0124, Kaladp0055s0125, Kaladp0055s0133, Kaladp0055s0153, Kaladp0055s0156, Kaladp0055s0157, Kaladp0055s0178,
Kaladp0055s0181, Kaladp0055s0230, Kaladp0055s0256, Kaladp0055s0282, Kaladp0055s0291, Kaladp0055s0292, Kaladp0055s0295, Kaladp0055s0303, Kaladp0055s0304, Kaladp0055s0315, Kaladp0055s0321, Kaladp0055s0323, Kaladp0055s0327, Kaladp0055s0349, Kaladp0055s0366, Kaladp0055s0370, Kaladp0055s0377, Kaladp0055s0378, Kaladp0055s0396, Kaladp0055s0404, Kaladp0055s0411, Kaladp0055s0438, Kaladp0055s0439, Kaladp0055s0462, Kaladp0055s0501,
Kaladp0055s0504, Kaladp0055s0505, Kaladp0055s0523, Kaladp0055s0541, Kaladp0055s0545, Kaladp0056s0024, Kaladp0056s0025, Kaladp0056s0038, Kaladp0056s0049, Kaladp0056s0051, Kaladp0056s0060, Kaladp0056s0099, Kaladp0056s0152, Kaladp0057s0010, Kaladp0057s0049, Kaladp0057s0085, Kaladp0057s0086, Kaladp0057s0099, Kaladp0057s0107, Kaladp0057s0142, Kaladp0057s0150, Kaladp0058s0017, Kaladp0058s0034, Kaladp0058s0044, Kaladp0058s0061,
Kaladp0058s0063, Kaladp0058s0068, Kaladp0058s0076, Kaladp0058s0077, Kaladp0058s0080, Kaladp0058s0088, Kaladp0058s0089, Kaladp0058s0091, Kaladp0058s0092, Kaladp0058s0094, Kaladp0058s0097, Kaladp0058s0107, Kaladp0058s0114, Kaladp0058s0140, Kaladp0058s0143, Kaladp0058s0151, Kaladp0058s0161, Kaladp0058s0166, Kaladp0058s0180, Kaladp0058s0181, Kaladp0058s0185, Kaladp0058s0211, Kaladp0058s0212, Kaladp0058s0231, Kaladp0058s0233,
Kaladp0058s0234, Kaladp0058s0259, Kaladp0058s0269, Kaladp0058s0283, Kaladp0058s0288, Kaladp0058s0289, Kaladp0058s0291, Kaladp0058s0304, Kaladp0058s0312, Kaladp0058s0318, Kaladp0058s0320, Kaladp0058s0321, Kaladp0058s0327, Kaladp0058s0337, Kaladp0058s0366, Kaladp0058s0373, Kaladp0058s0391, Kaladp0058s0394, Kaladp0058s0405, Kaladp0058s0409, Kaladp0058s0422, Kaladp0058s0431, Kaladp0058s0458, Kaladp0058s0459, Kaladp0058s0501,
Kaladp0058s0524, Kaladp0058s0561, Kaladp0058s0572, Kaladp0058s0619, Kaladp0058s0621, Kaladp0058s0634, Kaladp0058s0658, Kaladp0059s0013, Kaladp0059s0015, Kaladp0059s0017, Kaladp0059s0022, Kaladp0059s0023, Kaladp0059s0025, Kaladp0059s0033, Kaladp0059s0036, Kaladp0059s0043, Kaladp0059s0074, Kaladp0059s0079, Kaladp0059s0085, Kaladp0059s0112, Kaladp0059s0150, Kaladp0059s0161, Kaladp0059s0177, Kaladp0059s0186, Kaladp0059s0205,
Kaladp0059s0222, Kaladp0059s0240, Kaladp0059s0274, Kaladp0059s0279, Kaladp0059s0280, Kaladp0059s0287, Kaladp0059s0290, Kaladp0059s0307, Kaladp0059s0312, Kaladp0059s0320, Kaladp0059s0340, Kaladp0059s0346, Kaladp0060s0001, Kaladp0060s0045, Kaladp0060s0055, Kaladp0060s0061, Kaladp0060s0064, Kaladp0060s0066, Kaladp0060s0092, Kaladp0060s0113, Kaladp0060s0163, Kaladp0060s0167, Kaladp0060s0168, Kaladp0060s0174, Kaladp0060s0178,
Kaladp0060s0179, Kaladp0060s0181, Kaladp0060s0183, Kaladp0060s0184, Kaladp0060s0185, Kaladp0060s0186, Kaladp0060s0195, Kaladp0060s0196, Kaladp0060s0200, Kaladp0060s0203, Kaladp0060s0204, Kaladp0060s0210, Kaladp0060s0229, Kaladp0060s0248, Kaladp0060s0259, Kaladp0060s0278, Kaladp0060s0282, Kaladp0060s0287, Kaladp0060s0291, Kaladp0060s0292, Kaladp0060s0293, Kaladp0060s0312, Kaladp0060s0313, Kaladp0060s0319, Kaladp0060s0343,
Kaladp0060s0350, Kaladp0060s0351, Kaladp0060s0356, Kaladp0060s0365, Kaladp0060s0409, Kaladp0060s0412, Kaladp0060s0421, Kaladp0060s0427, Kaladp0060s0436, Kaladp0060s0437, Kaladp0060s0445, Kaladp0060s0455, Kaladp0060s0457, Kaladp0060s0483, Kaladp0060s0485, Kaladp0060s0492, Kaladp0060s0496, Kaladp0061s0010, Kaladp0061s0040, Kaladp0061s0069, Kaladp0061s0080, Kaladp0061s0098, Kaladp0061s0099, Kaladp0061s0117, Kaladp0061s0181,
Kaladp0062s0028, Kaladp0062s0068, Kaladp0062s0114, Kaladp0062s0115, Kaladp0062s0138, Kaladp0062s0146, Kaladp0062s0150, Kaladp0062s0161, Kaladp0062s0170, Kaladp0062s0172, Kaladp0062s0175, Kaladp0062s0187, Kaladp0062s0201, Kaladp0062s0217, Kaladp0062s0225, Kaladp0062s0243, Kaladp0063s0028, Kaladp0063s0032, Kaladp0064s0009, Kaladp0064s0020, Kaladp0064s0025, Kaladp0064s0032, Kaladp0064s0036, Kaladp0064s0041, Kaladp0064s0052,
Kaladp0064s0053, Kaladp0064s0054, Kaladp0064s0094, Kaladp0064s0099, Kaladp0064s0105, Kaladp0064s0119, Kaladp0064s0134, Kaladp0064s0147, Kaladp0064s0153, Kaladp0065s0011, Kaladp0065s0022, Kaladp0065s0023, Kaladp0065s0035, Kaladp0065s0051, Kaladp0066s0016, Kaladp0066s0030, Kaladp0066s0068, Kaladp0066s0090, Kaladp0066s0099, Kaladp0066s0116, Kaladp0067s0021, Kaladp0067s0030, Kaladp0067s0054, Kaladp0067s0073, Kaladp0067s0092,
Kaladp0067s0095, Kaladp0067s0097, Kaladp0067s0154, Kaladp0067s0166, Kaladp0067s0173, Kaladp0067s0183, Kaladp0067s0204, Kaladp0067s0220, Kaladp0067s0226, Kaladp0067s0261, Kaladp0067s0269, Kaladp0067s0296, Kaladp0068s0002, Kaladp0068s0011, Kaladp0068s0026, Kaladp0068s0053, Kaladp0068s0069, Kaladp0068s0070, Kaladp0068s0077, Kaladp0068s0098, Kaladp0068s0133, Kaladp0068s0143, Kaladp0068s0144, Kaladp0068s0149, Kaladp0068s0154,
Kaladp0068s0177, Kaladp0068s0179, Kaladp0068s0189, Kaladp0068s0208, Kaladp0068s0210, Kaladp0068s0223, Kaladp0068s0243, Kaladp0068s0268, Kaladp0068s0271, Kaladp0068s0273, Kaladp0068s0279, Kaladp0068s0363, Kaladp0069s0026, Kaladp0069s0027, Kaladp0069s0044, Kaladp0069s0056, Kaladp0069s0064, Kaladp0069s0067, Kaladp0069s0103, Kaladp0069s0106, Kaladp0069s0107, Kaladp0070s0016, Kaladp0070s0032, Kaladp0070s0046, Kaladp0070s0098,
Kaladp0070s0102, Kaladp0070s0108, Kaladp0070s0110, Kaladp0070s0120, Kaladp0070s0127, Kaladp0070s0139, Kaladp0070s0145, Kaladp0070s0161, Kaladp0071s0019, Kaladp0071s0020, Kaladp0071s0024, Kaladp0071s0029, Kaladp0071s0030, Kaladp0071s0036, Kaladp0071s0037, Kaladp0071s0038, Kaladp0071s0051, Kaladp0071s0086, Kaladp0071s0108, Kaladp0071s0110, Kaladp0071s0115, Kaladp0071s0169, Kaladp0071s0184, Kaladp0071s0188, Kaladp0071s0194,
Kaladp0071s0227, Kaladp0071s0232, Kaladp0071s0241, Kaladp0071s0256, Kaladp0071s0285, Kaladp0071s0310, Kaladp0071s0359, Kaladp0071s0364, Kaladp0071s0367, Kaladp0071s0376, Kaladp0071s0389, Kaladp0071s0399, Kaladp0071s0400, Kaladp0071s0416, Kaladp0071s0422, Kaladp0071s0436, Kaladp0071s0447, Kaladp0072s0007, Kaladp0072s0018, Kaladp0072s0048, Kaladp0072s0061, Kaladp0072s0062, Kaladp0073s0034, Kaladp0073s0037, Kaladp0073s0038,
Kaladp0073s0049, Kaladp0073s0062, Kaladp0073s0120, Kaladp0073s0136, Kaladp0074s0055, Kaladp0074s0056, Kaladp0074s0065, Kaladp0074s0078, Kaladp0075s0006, Kaladp0075s0017, Kaladp0075s0041, Kaladp0075s0042, Kaladp0075s0043, Kaladp0075s0048, Kaladp0075s0074, Kaladp0076s0007, Kaladp0076s0029, Kaladp0076s0030, Kaladp0076s0083, Kaladp0076s0089, Kaladp0076s0099, Kaladp0076s0160, Kaladp0076s0168, Kaladp0076s0214, Kaladp0076s0285,
Kaladp0076s0287, Kaladp0076s0330, Kaladp0076s0339, Kaladp0076s0345, Kaladp0076s0348, Kaladp0076s0370, Kaladp0076s0379, Kaladp0076s0383, Kaladp0076s0392, Kaladp0076s0398, Kaladp0076s0415, Kaladp0076s0419, Kaladp0079s0022, Kaladp0079s0024, Kaladp0079s0027, Kaladp0079s0063, Kaladp0079s0077, Kaladp0079s0088, Kaladp0079s0148, Kaladp0079s0154, Kaladp0079s0155, Kaladp0079s0162, Kaladp0079s0163, Kaladp0079s0182, Kaladp0079s0193,
Kaladp0080s0009, Kaladp0080s0014, Kaladp0080s0062, Kaladp0080s0088, Kaladp0080s0094, Kaladp0080s0111, Kaladp0080s0119, Kaladp0080s0125, Kaladp0080s0143, Kaladp0081s0015, Kaladp0081s0034, Kaladp0081s0043, Kaladp0081s0049, Kaladp0081s0051, Kaladp0081s0061, Kaladp0081s0077, Kaladp0081s0089, Kaladp0081s0102, Kaladp0081s0112, Kaladp0081s0136, Kaladp0081s0194, Kaladp0081s0243, Kaladp0081s0253, Kaladp0081s0254, Kaladp0081s0259,
Kaladp0081s0273, Kaladp0081s0279, Kaladp0081s0280, Kaladp0081s0283, Kaladp0081s0293, Kaladp0081s0303, Kaladp0081s0304, Kaladp0081s0308, Kaladp0081s0323, Kaladp0081s0354, Kaladp0081s0358, Kaladp0081s0364, Kaladp0081s0373, Kaladp0081s0385, Kaladp0081s0413, Kaladp0082s0034, Kaladp0082s0035, Kaladp0082s0045, Kaladp0082s0080, Kaladp0082s0110, Kaladp0082s0116, Kaladp0082s0140, Kaladp0082s0192, Kaladp0082s0198, Kaladp0083s0010,
Kaladp0083s0021, Kaladp0083s0025, Kaladp0083s0041, Kaladp0083s0094, Kaladp0084s0020, Kaladp0084s0022, Kaladp0084s0046, Kaladp0084s0099, Kaladp0085s0036, Kaladp0085s0046, Kaladp0085s0064, Kaladp0085s0067, Kaladp0085s0075, Kaladp0085s0077, Kaladp0085s0081, Kaladp0085s0083, Kaladp0085s0087, Kaladp0085s0099, Kaladp0086s0022, Kaladp0086s0034, Kaladp0086s0035, Kaladp0086s0045, Kaladp0086s0047, Kaladp0086s0052, Kaladp0087s0017,
Kaladp0087s0038, Kaladp0087s0054, Kaladp0087s0058, Kaladp0087s0087, Kaladp0087s0110, Kaladp0087s0113, Kaladp0087s0114, Kaladp0087s0148, Kaladp0087s0166, Kaladp0087s0170, Kaladp0087s0181, Kaladp0087s0185, Kaladp0088s0010, Kaladp0088s0017, Kaladp0088s0020, Kaladp0088s0062, Kaladp0088s0102, Kaladp0088s0109, Kaladp0088s0113, Kaladp0089s0001, Kaladp0089s0010, Kaladp0089s0044, Kaladp0089s0060, Kaladp0089s0121, Kaladp0089s0124,
Kaladp0089s0125, Kaladp0089s0133, Kaladp0090s0036, Kaladp0090s0068, Kaladp0090s0087, Kaladp0091s0001, Kaladp0091s0024, Kaladp0091s0061, Kaladp0091s0076, Kaladp0091s0097, Kaladp0091s0119, Kaladp0091s0135, Kaladp0091s0143, Kaladp0091s0149, Kaladp0091s0151, Kaladp0091s0165, Kaladp0091s0171, Kaladp0091s0184, Kaladp0092s0011, Kaladp0092s0025, Kaladp0092s0078, Kaladp0092s0079, Kaladp0092s0085, Kaladp0092s0087, Kaladp0092s0117,
Kaladp0092s0122, Kaladp0092s0168, Kaladp0092s0191, Kaladp0092s0204, Kaladp0092s0205, Kaladp0092s0208, Kaladp0092s0232, Kaladp0093s0022, Kaladp0093s0033, Kaladp0093s0034, Kaladp0093s0049, Kaladp0093s0060, Kaladp0093s0063, Kaladp0093s0158, Kaladp0094s0003, Kaladp0094s0041, Kaladp0094s0058, Kaladp0094s0078, Kaladp0094s0088, Kaladp0094s0098, Kaladp0094s0099, Kaladp0094s0100, Kaladp0094s0110, Kaladp0094s0112, Kaladp0094s0137,
Kaladp0095s0029, Kaladp0095s0040, Kaladp0095s0053, Kaladp0095s0061, Kaladp0095s0062, Kaladp0095s0065, Kaladp0095s0066, Kaladp0095s0080, Kaladp0095s0087, Kaladp0095s0092, Kaladp0095s0097, Kaladp0095s0098, Kaladp0095s0102, Kaladp0095s0121, Kaladp0095s0122, Kaladp0095s0142, Kaladp0095s0150, Kaladp0095s0153, Kaladp0095s0163, Kaladp0095s0164, Kaladp0095s0178, Kaladp0095s0180, Kaladp0095s0197, Kaladp0095s0206, Kaladp0095s0208,
Kaladp0095s0214, Kaladp0095s0228, Kaladp0095s0231, Kaladp0095s0251, Kaladp0095s0254, Kaladp0095s0267, Kaladp0095s0269, Kaladp0095s0276, Kaladp0095s0293, Kaladp0095s0296, Kaladp0095s0305, Kaladp0095s0307, Kaladp0095s0325, Kaladp0095s0343, Kaladp0095s0344, Kaladp0095s0391, Kaladp0095s0392, Kaladp0095s0401, Kaladp0095s0404, Kaladp0095s0405, Kaladp0095s0410, Kaladp0095s0411, Kaladp0095s0414, Kaladp0095s0421, Kaladp0095s0429,
Kaladp0095s0440, Kaladp0095s0460, Kaladp0095s0466, Kaladp0095s0470, Kaladp0095s0471, Kaladp0095s0549, Kaladp0095s0567, Kaladp0095s0584, Kaladp0095s0589, Kaladp0095s0596, Kaladp0095s0604, Kaladp0095s0614, Kaladp0095s0635, Kaladp0095s0654, Kaladp0095s0659, Kaladp0095s0665, Kaladp0095s0687, Kaladp0095s0699, Kaladp0095s0724, Kaladp0095s0725, Kaladp0095s0734, Kaladp0095s0757, Kaladp0095s0822, Kaladp0095s0832, Kaladp0095s0840,
Kaladp0095s0850, Kaladp0096s0018, Kaladp0096s0019, Kaladp0096s0030, Kaladp0096s0051, Kaladp0096s0052, Kaladp0096s0056, Kaladp0096s0061, Kaladp0096s0083, Kaladp0096s0104, Kaladp0096s0105, Kaladp0096s0114, Kaladp0096s0118, Kaladp0096s0142, Kaladp0098s0003, Kaladp0098s0013, Kaladp0098s0014, Kaladp0098s0044, Kaladp0098s0045, Kaladp0098s0047, Kaladp0098s0054, Kaladp0098s0078, Kaladp0098s0082, Kaladp0098s0083, Kaladp0098s0105,
Kaladp0098s0151, Kaladp0098s0206, Kaladp0098s0207, Kaladp0098s0220, Kaladp0098s0232, Kaladp0098s0246, Kaladp0099s0004, Kaladp0099s0005, Kaladp0099s0050, Kaladp0099s0052, Kaladp0099s0053, Kaladp0099s0060, Kaladp0099s0074, Kaladp0099s0083, Kaladp0099s0095, Kaladp0099s0102, Kaladp0099s0124, Kaladp0099s0127, Kaladp0100s0038, Kaladp0100s0058, Kaladp0100s0070, Kaladp0100s0093, Kaladp0100s0094, Kaladp0101s0017, Kaladp0101s0021,
Kaladp0101s0048, Kaladp0101s0061, Kaladp0101s0079, Kaladp0101s0083, Kaladp0101s0092, Kaladp0101s0096, Kaladp0101s0105, Kaladp0101s0106, Kaladp0101s0121, Kaladp0101s0133, Kaladp0101s0134, Kaladp0101s0135, Kaladp0101s0136, Kaladp0101s0165, Kaladp0101s0181, Kaladp0101s0198, Kaladp0101s0209, Kaladp0101s0210, Kaladp0101s0215, Kaladp0101s0252, Kaladp0101s0254, Kaladp0101s0280, Kaladp0101s0283, Kaladp0101s0284, Kaladp0101s0291,
Kaladp0101s0319, Kaladp0102s0028, Kaladp0102s0031, Kaladp0102s0033, Kaladp0102s0067, Kaladp0102s0090, Kaladp0102s0091, Kaladp0102s0107, Kaladp0102s0116, Kaladp0102s0126, Kaladp0102s0131, Kaladp0102s0132, Kaladp0102s0138, Kaladp0102s0150, Kaladp0102s0160, Kaladp0103s0005, Kaladp0103s0009, Kaladp0103s0030, Kaladp0103s0032, Kaladp0103s0035, Kaladp0103s0037, Kaladp0110s0007, Kaladp0110s0012, Kaladp0119s0003, Kaladp0131s0024,
Kaladp0131s0037, Kaladp0148s0001, Kaladp0151s0002, Kaladp0152s0016, Kaladp0153s0002, Kaladp0167s0003, Kaladp0167s0005, Kaladp0168s0007, Kaladp0168s0017, Kaladp0168s0018, Kaladp0172s0014, Kaladp0172s0024, Kaladp0172s0032, Kaladp0172s0034, Kaladp0172s0038, Kaladp0177s0005, Kaladp0180s0001, Kaladp0188s0001, Kaladp0191s0002, Kaladp0192s0008, Kaladp0192s0009, Kaladp0192s0041, Kaladp0207s0002, Kaladp0208s0006, Kaladp0208s0009,
Kaladp0208s0015, Kaladp0208s0021, Kaladp0213s0009, Kaladp0232s0002, Kaladp0254s0010, Kaladp0262s0001, Kaladp0262s0010, Kaladp0262s0021, Kaladp0266s0029, Kaladp0268s0004, Kaladp0277s0001, Kaladp0278s0004, Kaladp0278s0005, Kaladp0278s0008, Kaladp0278s0038, Kaladp0278s0039, Kaladp0300s0011, Kaladp0319s0003, Kaladp0325s0002, Kaladp0337s0003, Kaladp0351s0007, Kaladp0351s0018, Kaladp0351s0027, Kaladp0374s0002, Kaladp0375s0003,
Kaladp0381s0001, Kaladp0393s0003, Kaladp0395s0003, Kaladp0395s0044, Kaladp0418s0031, Kaladp0423s0001, Kaladp0423s0002, Kaladp0424s0005, Kaladp0427s0020, Kaladp0427s0036, Kaladp0442s0027, Kaladp0442s0036, Kaladp0442s0046, Kaladp0457s0009, Kaladp0457s0010, Kaladp0457s0022, Kaladp0469s0001, Kaladp0472s0013, Kaladp0472s0021, Kaladp0476s0005, Kaladp0476s0019, Kaladp0489s0004, Kaladp0490s0014, Kaladp0490s0018, Kaladp0492s0002,
Kaladp0498s0003, Kaladp0515s0049, Kaladp0515s0056, Kaladp0515s0058, Kaladp0515s0079, Kaladp0515s0096, Kaladp0515s0110, Kaladp0515s0145, Kaladp0515s0163, Kaladp0515s0169, Kaladp0515s0181, Kaladp0515s0182, Kaladp0515s0193, Kaladp0515s0201, Kaladp0515s0202, Kaladp0515s0203, Kaladp0515s0208, Kaladp0515s0235, Kaladp0516s0004, Kaladp0517s0004, Kaladp0536s0009, Kaladp0538s0010, Kaladp0538s0016, Kaladp0538s0018, Kaladp0538s0024,
Kaladp0545s0005, Kaladp0550s0024, Kaladp0550s0032, Kaladp0550s0033, Kaladp0550s0043, Kaladp0550s0044, Kaladp0550s0045, Kaladp0550s0065, Kaladp0550s0079, Kaladp0556s0001, Kaladp0561s0002, Kaladp0561s0008, Kaladp0569s0001, Kaladp0571s0001, Kaladp0574s0001, Kaladp0577s0007, Kaladp0577s0009, Kaladp0577s0018, Kaladp0577s0019, Kaladp0577s0025, Kaladp0577s0027, Kaladp0585s0001, Kaladp0587s0003, Kaladp0589s0002, Kaladp0589s0013,
Kaladp0593s0001, Kaladp0606s0017, Kaladp0607s0016, Kaladp0607s0025, Kaladp0607s0034, Kaladp0607s0035, Kaladp0607s0039, Kaladp0610s0003, Kaladp0630s0029, Kaladp0630s0035, Kaladp0630s0037, Kaladp0630s0039, Kaladp0630s0047, Kaladp0630s0060, Kaladp0630s0080, Kaladp0640s0004, Kaladp0651s0004, Kaladp0656s0001, Kaladp0666s0005, Kaladp0666s0009, Kaladp0666s0018, Kaladp0666s0029, Kaladp0666s0037, Kaladp0671s0006, Kaladp0671s0012,
Kaladp0671s0016, Kaladp0671s0017, Kaladp0674s0029, Kaladp0674s0030, Kaladp0674s0052, Kaladp0674s0057, Kaladp0674s0065, Kaladp0674s0079, Kaladp0674s0087, Kaladp0674s0111, Kaladp0674s0116, Kaladp0674s0119, Kaladp0674s0121, Kaladp0674s0128, Kaladp0674s0133, Kaladp0674s0152, Kaladp0674s0174, Kaladp0693s0005, Kaladp0700s0001, Kaladp0728s0002, Kaladp0733s0001, Kaladp0734s0003, Kaladp0747s0008, Kaladp0748s0024, Kaladp0748s0039,
Kaladp0756s0003, Kaladp0756s0007, Kaladp0757s0001, Kaladp0771s0001, Kaladp0772s0001, Kaladp0772s0002, Kaladp0777s0001, Kaladp0779s0019, Kaladp0791s0008, Kaladp0793s0001, Kaladp0803s0001, Kaladp0808s0004, Kaladp0808s0064, Kaladp0809s0012, Kaladp0809s0024, Kaladp0809s0025, Kaladp0809s0072, Kaladp0809s0102, Kaladp0809s0109, Kaladp0809s0122, Kaladp0809s0128, Kaladp0809s0138, Kaladp0809s0141, Kaladp0821s0003, Kaladp0822s0022,
Kaladp0822s0023, Kaladp0824s0003, Kaladp0824s0008, Kaladp0840s0032, Kaladp0840s0038, Kaladp0863s0009, Kaladp0863s0015, Kaladp0863s0021, Kaladp0863s0022, Kaladp0863s0033, Kaladp0867s0008, Kaladp0867s0030, Kaladp0867s0039, Kaladp0868s0005, Kaladp0868s0009, Kaladp0868s0021, Kaladp0868s0023, Kaladp0868s0028, Kaladp0868s0035, Kaladp0877s0004, Kaladp0878s0018, Kaladp0878s0023, Kaladp0878s0025, Kaladp0878s0029, Kaladp0878s0037,
Kaladp0878s0043, Kaladp0878s0054, Kaladp0881s0003, Kaladp0906s0004, Kaladp0906s0006, Kaladp0909s0001, Kaladp0912s0001, Kaladp0912s0009, Kaladp0913s0001, Kaladp0913s0003, Kaladp0914s0002, Kaladp0921s0001, Kaladp0921s0002, Kaladp0921s0003, Kaladp0921s0014, Kaladp0926s0010, Kaladp0926s0017, Kaladp0926s0019, Kaladp0958s0004, Kaladp0959s0006, Kaladp0964s0019, Kaladp0964s0028, Kaladp0967s0026, Kaladp0972s0006, Kaladp0972s0013,
Kaladp0972s0024, Kaladp0977s0012, Kaladp0979s0002, Kaladp0979s0004, Kaladp0996s0005, Kaladp0996s0008, Kaladp0998s0001, Kaladp0998s0002, Kaladp0998s0003, Kaladp1000s0001, Kaladp1000s0002, Kaladp1001s0006, Kaladp1006s0006, Kaladp1006s0022, Kaladp1006s0024, Kaladp1013s0001, Kaladp1016s0007, Kaladp1016s0008, Kaladp1038s0005, Kaladp1050s0001, Kaladp1071s0004, Kaladp1071s0005, Kaladp1113s0001, Kaladp1119s0002, Kaladp1129s0010,
Kaladp1129s0016, Kaladp1129s0021, Kaladp1129s0023, Kaladp1129s0043, Kaladp1129s0048, Kaladp1141s0004, Kaladp1141s0007, Kaladp1144s0003, Kaladp1144s0005, Kaladp1154s0002, Kaladp1182s0005, Kaladp1192s0004, Kaladp1192s0012, Kaladp1198s0007, Kaladp1205s0001, Kaladp1205s0003, Kaladp1207s0004, Kaladp1221s0007, Kaladp1221s0012, Kaladp1222s0010, Kaladp1222s0020, Kaladp1222s0032, Kaladp1222s0052, Kaladp1222s0064, Kaladp1222s0080,
Kaladp1239s0003, Kaladp1241s0001, Kaladp1244s0002, Kaladp1246s0017, Kaladp1256s0001, Kaladp1262s0002, Kaladp1262s0003, Kaladp1262s0009, Kaladp1277s0001, Kaladp1279s0002, Kaladp1303s0002, Kaladp1303s0003, Kaladp1304s0002, Kaladp1305s0002, Kaladp1305s0004, Kaladp1307s0001, Kaladp1310s0009, Kaladp1310s0013, Kaladp1314s0008, Kaladp1314s0009, Kaladp1314s0019, Kaladp1316s0002, Kaladp1318s0001, Kaladp1319s0010, Kaladp1319s0022,
Kaladp1322s0001, Kaladp1324s0016, Kaladp1324s0023, Kaladp1324s0030, Kaladp1324s0033, Kaladp1324s0039
